# Predicted complex ANKRD13C-DT-CTIF-DDX19A-DDX19B and others
Organism: Homo sapiens
Complex Portal accession: CPX-13632

Components:
- MIF4GD (MIF4G domain-containing protein, UniProt A9UHW6)
- CTIF (CBP80/20-dependent translation initiation factor, UniProt O43310)
- DDX19A (ATP-dependent RNA helicase DDX19A, UniProt Q9NUU7)
- DDX25 (ATP-dependent RNA helicase DDX25, UniProt Q9UHL0)
- DDX19B (ATP-dependent RNA helicase DDX19B, UniProt Q9UMR2)
- ANKRD13C-DT (Putative uncharacterized protein ANKRD13C-DT, UniProt Q9XRX5)

hu.MAP: huMAP3_01753.1
Evidence: machine learning method evidence used in automatic assertion (ECO:0008004)